Organism: Vicingus serpentipes. Proteins placed by automatic annotation (unreviewed entries).

Sub-pathway: ADP-L-glycero-beta-D-manno-heptose from D-glycero-beta-D-manno-heptose 7-phosphate
Step 4 of 4: ADP-glyceromanno-heptose 6-epimerase (EC 5.1.3.20). Genes: rfaD (FRY74_07845, A0A5C6RTQ1)
  ADP-D-glycero-beta-D-manno-heptose = ADP-L-glycero-beta-D-manno-heptose [RHEA:17577]

Pathway: ADP-L-glycero-beta-D-manno-heptose biosynthesis (nucleotide-sugar biosynthesis) in Vicingus serpentipes.
